Organism: Flavobacterium silvisoli. Proteins placed by automatic annotation (unreviewed entries).

Sub-pathway: CTP from cytidine
Step 1 of 3: uridine/cytidine kinase (EC 2.7.1.48). Genes: EZL74_07945 (A0A4Q9YYI1)
  cytidine + ATP = CMP + ADP + H(+) [RHEA:24674]
  uridine + ATP = UMP + ADP + H(+) [RHEA:16825]

Pathway: CTP biosynthesis via salvage pathway (pyrimidine metabolism) in Flavobacterium silvisoli.
